Quorum sensing - Candidatus Electrothrix aestuarii
KEGG pathway eaj02024
Organism: Candidatus Electrothrix aestuarii (Prokaryotes > Bacteria > Thermodesulfobacteriota > Electrothrix)
Projected from a reference pathway through KEGG orthologs, so not all of it need apply to this organism.
Only part of this genome's gene assignments is listed here.
Class: Cellular Processes > Cellular community - prokaryotes

Quorum sensing (QS) is a regulatory system that allows bacteria to share information about cell density and adjust gene expression accordingly. All QS bacteria produce and release chemical signal molecules called autoinducers (AIs) that increase in concentration as a function of cell density. The most commonly studied AIs belong to one of the following three categories: acylated homoserine lactones, also referred to as AI-1, used by Gram-negative bacteria; peptide signals, used by Gram-positive bacteria; and AI-2, used by both Gram-negative and Gram-positive bacteria. QS can be divided into at least 4 steps: production of AIs by the bacterial cell; release of AIs, either actively or passively, into the surrounding environment; recognition of AIs by specific receptors; and leading to changes in gene regulation once they exceed a threshold concentration. The processes controlled by QS include virulence, competence, conjugation, antibiotic production, motility, sporulation, and biofilm formation.

## Genes
- Q3M24_07190: class II 3-deoxy-7-phosphoheptulonate synthase [K01626; EC 2.5.1.54]
- trpE (Q3M24_12735): anthranilate synthase component I [K01657; EC 4.1.3.27]
- Q3M24_01625: branched-chain amino acid ABC transporter permease [K01998]
- secA (Q3M24_00520): preprotein translocase subunit SecA [K03070; EC 7.4.2.8]
- secB (Q3M24_09885): preprotein translocase subunit SecB [K03071]
- secE (Q3M24_01150): preprotein translocase subunit SecE [K03073]
- secG (Q3M24_10160): preprotein translocase subunit SecG [K03075]
- secY (Q3M24_00985): preprotein translocase subunit SecY [K03076]
- ffh (Q3M24_12280): signal recognition particle subunit SRP54 [K03106; EC 3.6.5.4]
- ftsY (Q3M24_12785): fused signal recognition particle receptor [K03110]
- yajC (Q3M24_04000): preprotein translocase subunit YajC [K03210]
- yidC (Q3M24_13630): YidC/Oxa1 family membrane protein insertase [K03217]
- ribD (Q3M24_08305): diaminohydroxyphosphoribosylaminopyrimidine deaminase / 5-amino-6-(5-phosphoribosylamino)uracil reductase [K11752; EC 3.5.4.26, 1.1.1.193]
- secD (Q3M24_09275): SecD/SecF fusion protein [K12257]
- Q3M24_14260: lanthionine synthetase LanC family protein [K20484; EC 3.13.2.4]
